Oxidoreductases: acting on CH or CH2 groups (EC 1.17) in the metabolic network rhea_LISMO of Listeria monocytogenes serovar 1/2a (strain ATCC BAA-679 / EGD-e)

- 4-hydroxy-tetrahydrodipicolinate reductase: (2S,4S)-4-hydroxy-2,3,4,5-tetrahydrodipicolinate + NADH + H(+) <=> NAD(+) + (S)-2,3,4,5-tetrahydrodipicolinate + H2O [generic compartment 1]. Genes: dapB. EC 1.17.1.8
- 4-hydroxy-tetrahydrodipicolinate reductase: (2S,4S)-4-hydroxy-2,3,4,5-tetrahydrodipicolinate + NADPH + H(+) <=> NADP(+) + (S)-2,3,4,5-tetrahydrodipicolinate + H2O [generic compartment 1]. Genes: dapB. EC 1.17.1.8
- 4-hydroxy-3-methylbut-2-enyl diphosphate reductase: 2 oxidized [2Fe-2S]-[ferredoxin] + isopentenyl diphosphate + H2O <=> 2 reduced [2Fe-2S]-[ferredoxin] + (2E)-4-hydroxy-3-methylbut-2-enyl diphosphate [generic compartment 1]. Genes: ispH. EC 1.17.7.4
- 4-hydroxy-3-methylbut-2-enyl diphosphate reductase: 2 oxidized [2Fe-2S]-[ferredoxin] + dimethylallyl diphosphate + H2O <=> 2 reduced [2Fe-2S]-[ferredoxin] + (2E)-4-hydroxy-3-methylbut-2-enyl diphosphate [generic compartment 1]. Genes: ispH. EC 1.17.7.4
- epoxyqueuosine reductase: AH2 + epoxyqueuosine(34) in tRNA <=> queuosine(34) in tRNA + A + H2O [generic compartment 1]. Genes: lmo0934. EC 1.17.99.6
- (E)-4-hydroxy-3-methylbut-2-enyl-diphosphate synthase (flavodoxin): reduced [flavodoxin] + 2-C-methyl-D-erythritol 2,4-cyclic diphosphate <=> oxidized [flavodoxin] + (2E)-4-hydroxy-3-methylbut-2-enyl diphosphate + H2O [generic compartment 1]. Genes: ispG. EC 1.17.7.3
- heme a synthase: 2 AH2 + Heme A <=> Fe(II)-heme o + 2 A + H2O [generic compartment 1]. Genes: ctaA. EC 1.17.99.9
